Chromatin organisation > nucleosome remodeling > ISWI chromatin remodeling complexes > ISWI-CDD complex > component DDW
Lotus japonicus, MapMan bin assignment (PLAZA 5.0)

Identifier: 12.4.2.4.2
Parent bin: Chromatin organisation > nucleosome remodeling > ISWI chromatin remodeling complexes > ISWI-CDD complex

Genes assigned to this bin (1):
- Lj4g0026114
